# Lipid metabolism > fatty acid biosynthesis > fatty acid desaturation > electron supply > NADH:cytochrome-b5 reductase (CBR1)

Organism: Citrus clementina
Source: MapMan bin assignment (PLAZA 5.0)

Genes assigned to this bin (2):
- LOC18043834 (NADH--cytochrome b5 reductase 1)
- LOC18051810 (NADH--cytochrome b5 reductase 1)

Identifier: 5.1.7.1.1
Parent bin: Lipid metabolism > fatty acid biosynthesis > fatty acid desaturation > electron supply
